L-lysine degradation via saccharopine pathway in Planococcus massiliensis

Class: Amino-acid degradation. Proteins placed by automatic annotation (unreviewed entries).

Sub-pathway: glutaryl-CoA from L-lysine
Step 6 of 6: dihydrolipoyllysine-residue succinyltransferase (EC 2.3.1.61). Genes: odhB_2 (BN1080_01627, A0A098EK16)
  N(6)-[(R)-dihydrolipoyl]-L-lysyl-[protein] + succinyl-CoA = N(6)-[(R)-S(8)-succinyldihydrolipoyl]-L-lysyl-[protein] + CoA [RHEA:15213]
